# RNA processing > pre-mRNA splicing

Organism: Utricularia gibba
Source: MapMan bin assignment (PLAZA 5.0)

RNA processing > pre-mRNA splicing > U2-type-intron-specific major spliceosome (59):
- unitig_0.g1493
- unitig_0.g2818
- unitig_0.g669
- unitig_21.g20172
- unitig_21.g20207
- unitig_21.g20956
- unitig_22.g5683
- unitig_22.g5706
- unitig_22.g6301
- unitig_22.g6331
- unitig_22.g6647
- unitig_22.g6849
- unitig_22.g6933
- unitig_26.g9238
- unitig_26.g9560
- unitig_26.g9576
- unitig_26.g9800
- unitig_26.g9977
- unitig_27.g24846
- unitig_27.g25012
- unitig_27.g25195
- unitig_32.g10676
- unitig_32.g10953
- unitig_32.g11701
- unitig_37.g12045
- unitig_37.g12507
- unitig_44.g31550
- unitig_46.g18628
- unitig_578.g16173
- unitig_578.g16244
- unitig_578.g16292
- unitig_578.g16618
- unitig_578.g16620
- unitig_61.g26148
- unitig_61.g26297
- unitig_62.g23173
- unitig_62.g23505
- unitig_62.g23917
- unitig_699.g19149
- unitig_699.g19379
- unitig_736.g22269
- unitig_736.g22538
- unitig_744.g24164
- unitig_747.g21298
- unitig_747.g21299
- unitig_747.g21964
- unitig_747.g21981
- unitig_748.g7329
- unitig_748.g8156
- unitig_8.g3047
- unitig_8.g3073
- unitig_8.g3291
- unitig_8.g3656
- unitig_8.g4854
- unitig_85.g27170
- unitig_85.g27171
- unitig_85.g27429
- unitig_88.g27763
- unitig_92.g28193

RNA processing > pre-mRNA splicing > U1/U2/U4/U5-associated Sm accessory ribonucleoprotein complex (15):
unitig_22.g5240, unitig_26.g10172, unitig_22.g6031, unitig_736.g22531, unitig_21.g20578, unitig_899.g15201, unitig_92.g28119, unitig_8.g3513, unitig_744.g24078, unitig_8.g3705, unitig_899.g14482, unitig_37.g12145, unitig_746.g26778, unitig_52.g17045, unitig_62.g23810

RNA processing > pre-mRNA splicing > U6-associated LSm accessory ribonucleoprotein complex (11):
- unitig_32.g11016
- unitig_0.g657
- unitig_22.g5302
- unitig_26.g10157
- unitig_32.g10735
- unitig_744.g24567
- unitig_21.g20177
- unitig_699.g19769
- unitig_748.g8024
- unitig_8.g3754
- unitig_748.g8445

RNA processing > pre-mRNA splicing > U12-type-intron-specific minor spliceosome (8):
unitig_578.g15961, unitig_0.g2094, unitig_699.g19800, unitig_46.g17982, unitig_0.g335, unitig_26.g9981, unitig_62.g23668, unitig_899.g15040

RNA processing > pre-mRNA splicing > spliceosome-associated non-snRNP MOS4-associated complex (MAC) (17):
- unitig_0.g2194
- unitig_8.g4963
- unitig_747.g21268
- unitig_747.g21794
- unitig_21.g20505
- unitig_578.g16751
- unitig_32.g11580
- unitig_26.g10342
- unitig_27.g24963
- unitig_748.g6993
- unitig_748.g8160
- unitig_21.g20277
- unitig_22.g5357
- unitig_736.g22486
- unitig_699.g19713
- unitig_0.g2788
- unitig_578.g16698

RNA processing > pre-mRNA splicing > spliceosome-associated non-snRNP factor activities (18):
unitig_0.g1786, unitig_744.g24489, unitig_699.g19261, unitig_748.g7731, unitig_16.g32856, unitig_746.g26600, unitig_899.g15390, unitig_37.g12914, unitig_699.g19888, unitig_747.g21850, unitig_899.g14730, unitig_21.g20283, unitig_85.g27206, unitig_578.g16674, unitig_0.g1287, unitig_8.g4100, unitig_26.g9728, unitig_736.g22894

RNA processing > pre-mRNA splicing > spliceosome assembly and disassembly (14):
unitig_0.g287 unitig_21.g20691 unitig_22.g6876 unitig_26.g9847 unitig_46.g17896 unitig_578.g16563 unitig_60.g25791 unitig_744.g24418 unitig_749.g14266 unitig_8.g2956 unitig_8.g3035 unitig_8.g3181 unitig_8.g3447 unitig_8.g5051

RNA processing > pre-mRNA splicing > intron-lariat-RNA degrading (1):
unitig_744.g24377

Identifier: 16.2
Parent bin: RNA processing
Child terms with annotated genes: RNA processing > pre-mRNA splicing > U2-type-intron-specific major spliceosome (59); RNA processing > pre-mRNA splicing > U1/U2/U4/U5-associated Sm accessory ribonucleoprotein complex (15); RNA processing > pre-mRNA splicing > U6-associated LSm accessory ribonucleoprotein complex (11); RNA processing > pre-mRNA splicing > U12-type-intron-specific minor spliceosome (8); RNA processing > pre-mRNA splicing > spliceosome-associated non-snRNP MOS4-associated complex (MAC) (17); RNA processing > pre-mRNA splicing > spliceosome-associated non-snRNP factor activities (18); RNA processing > pre-mRNA splicing > spliceosome assembly and disassembly (14); RNA processing > pre-mRNA splicing > intron-lariat-RNA degrading (1)
